Thiamine diphosphate biosynthesis in Anaerosphaera aminiphila DSM 21120

Class: Cofactor biosynthesis. Proteins placed by automatic annotation (unreviewed entries).

Sub-pathway: 4-methyl-5-(2-phosphoethyl)-thiazole from 5-(2-hydroxyethyl)-4-methylthiazole
Step 1 of 1: hydroxyethylthiazole kinase (EC 2.7.1.50). Genes: thiM (SAMN02745245_01028, A0A1M5RX13)
  5-(2-hydroxyethyl)-4-methylthiazole + ATP = 4-methyl-5-(2-phosphooxyethyl)-thiazole + ADP + H(+) [RHEA:24212]

Sub-pathway: thiamine phosphate from 4-amino-2-methyl-5-diphosphomethylpyrimidine and 4-methyl-5-(2-phosphoethyl)-thiazole
Step 1 of 1: thiamine phosphate synthase (EC 2.5.1.3). Genes: thiE (SAMN02745245_01027, A0A1M5RWI0)
  4-methyl-5-(2-phosphooxyethyl)-thiazole + 4-amino-2-methyl-5-(diphosphooxymethyl)pyrimidine + H(+) = thiamine phosphate + diphosphate [RHEA:22328]
  2-(2-carboxy-4-methylthiazol-5-yl)ethyl phosphate + 4-amino-2-methyl-5-(diphosphooxymethyl)pyrimidine + 2 H(+) = thiamine phosphate + CO2 + diphosphate [RHEA:47848]
  2-[(2R,5Z)-2-carboxy-4-methylthiazol-5(2H)-ylidene]ethyl phosphate + 4-amino-2-methyl-5-(diphosphooxymethyl)pyrimidine + 2 H(+) = thiamine phosphate + CO2 + diphosphate [RHEA:47844]

Not placed at a step:
Member: tRNA uracil 4-sulfurtransferase (EC 2.8.1.4). Genes: thiI (SAMN02745245_00141, A0A1M5P2D2)
  [ThiI sulfur-carrier protein]-S-sulfanyl-L-cysteine + a uridine in tRNA + 2 reduced [2Fe-2S]-[ferredoxin] + ATP + H(+) = [ThiI sulfur-carrier protein]-L-cysteine + a 4-thiouridine in tRNA + 2 oxidized [2Fe-2S]-[ferredoxin] + AMP + diphosphate [RHEA:24176]
  [ThiS sulfur-carrier protein]-C-terminal Gly-Gly-AMP + S-sulfanyl-L-cysteinyl-[cysteine desulfurase] + AH2 = [ThiS sulfur-carrier protein]-C-terminal-Gly-aminoethanethioate + L-cysteinyl-[cysteine desulfurase] + A + AMP + 2 H(+) [RHEA:43340]
